# Multi-process regulation > UPR (Unfolded Protein Response) signalling

Organism: Arabidopsis thaliana
Source: MapMan bin assignment (PLAZA 5.0)

Multi-process regulation > UPR (Unfolded Protein Response) signalling > IRE1-bZIP60 pathway (10):
AT3G11870 SVB BZIP60 AT1G09310 IRE1A AT5G46230 IRE1-1 AT4G24130 AT5G49600 AT1G30020

Multi-process regulation > UPR (Unfolded Protein Response) signalling > S1P/S2P-bZIP17/28 pathway (6):
AT4G20310, BAG7, BZIP17, BZIP28, BZIP49, S1P

Identifier: 27.11
Parent bin: Multi-process regulation
Child terms with annotated genes: Multi-process regulation > UPR (Unfolded Protein Response) signalling > IRE1-bZIP60 pathway (10); Multi-process regulation > UPR (Unfolded Protein Response) signalling > S1P/S2P-bZIP17/28 pathway (6)
